Organism: Romboutsia lituseburensis DSM 797. Proteins placed by automatic annotation (unreviewed entries).

Sub-pathway: FAD from FMN
Step 1 of 1: FAD synthase (EC 2.7.7.2); riboflavin kinase (EC 2.7.1.26). Genes: SAMN04515677_102498 (A0A1G9LCS0)
  FMN + ATP + H(+) = FAD + diphosphate [RHEA:17237]
  riboflavin + ATP = FMN + ADP + H(+) [RHEA:14357]

Pathway: FAD biosynthesis (cofactor biosynthesis) in Romboutsia lituseburensis DSM 797.
